Terpenoid backbone biosynthesis - Gemmata sp. SH-PL17
KEGG pathway ges00900
Organism: Gemmata sp. SH-PL17 (Prokaryotes > Bacteria > Planctomycetota > Gemmata)
Derived from the reference map by orthology, which does not show that the pathway is active here.
Class: Metabolism > Metabolism of terpenoids and polyketides

## C5 isoprenoid biosynthesis, non-mevalonate pathway (module M00096, partly present)
Step 1: D-Glyceraldehyde 3-phosphate + Pyruvate <=> 1-Deoxy-D-xylulose 5-phosphate. Pyruvate + D-Glyceraldehyde 3-phosphate <=> 1-Deoxy-D-xylulose 5-phosphate + CO2 (R05636, EC 2.2.1.7). Catalysed by 1-deoxy-D-xylulose-5-phosphate synthase: dxs (VT84_35300).
Step 2: 1-Deoxy-D-xylulose 5-phosphate => 2-C-Methyl-D-erythritol 4-phosphate. 2-C-Methyl-D-erythritol 4-phosphate + NADP+ <=> 1-Deoxy-D-xylulose 5-phosphate + NADPH + H+ (R05688, EC 1.1.1.267). Catalysed by 1-deoxy-D-xylulose-5-phosphate reductoisomerase: dxr (VT84_00195).
Step 3: 2-C-Methyl-D-erythritol 4-phosphate => 4-(Cytidine 5'-diphospho)-2-C-methyl-D-erythritol. 2-C-Methyl-D-erythritol 4-phosphate + CTP <=> 4-(Cytidine 5'-diphospho)-2-C-methyl-D-erythritol + Diphosphate (R05633, EC 2.7.7.60). Catalysed by 2-C-methyl-D-erythritol 4-phosphate cytidylyltransferase: ispD (VT84_22275).
Step 4: 4-(Cytidine 5'-diphospho)-2-C-methyl-D-erythritol => 2-Phospho-4-(cytidine 5'-diphospho)-2-C-methyl-D-erythritol. 4-(Cytidine 5'-diphospho)-2-C-methyl-D-erythritol + ATP <=> 2-Phospho-4-(cytidine 5'-diphospho)-2-C-methyl-D-erythritol + ADP (R05634, EC 2.7.1.148). Catalysed by 4-diphosphocytidyl-2-C-methyl-D-erythritol kinase: ispE (VT84_04000).
Step 5: 2-Phospho-4-(cytidine 5'-diphospho)-2-C-methyl-D-erythritol => 2-C-Methyl-D-erythritol 2,4-cyclodiphosphate. 2-Phospho-4-(cytidine 5'-diphospho)-2-C-methyl-D-erythritol <=> 2-C-Methyl-D-erythritol 2,4-cyclodiphosphate + CMP (R05637, EC 4.6.1.12). Catalysed by 2-C-methyl-D-erythritol 2,4-cyclodiphosphate synthase: ispF (VT84_38140).
Step 6: 2-C-Methyl-D-erythritol 2,4-cyclodiphosphate => 1-Hydroxy-2-methyl-2-butenyl 4-diphosphate. 2-C-Methyl-D-erythritol 2,4-cyclodiphosphate + 2 Reduced ferredoxin <=> 1-Hydroxy-2-methyl-2-butenyl 4-diphosphate + H2O + 2 Oxidized ferredoxin (R08689, EC 1.17.7.1). Catalysed by (E)-4-hydroxy-3-methylbut-2-enyl-diphosphate synthase: ispG (VT84_08810). Alternatively: 1-Hydroxy-2-methyl-2-butenyl 4-diphosphate + H2O + Oxidized flavodoxin <=> 2-C-Methyl-D-erythritol 2,4-cyclodiphosphate + Reduced flavodoxin (R10859, EC 1.17.7.3). Catalysed by (E)-4-hydroxy-3-methylbut-2-enyl-diphosphate synthase: ispG.
Step 7: 1-Hydroxy-2-methyl-2-butenyl 4-diphosphate => Isopentenyl diphosphate. 1-Hydroxy-2-methyl-2-butenyl 4-diphosphate + 2 Reduced ferredoxin + 2 H+ <=> Isopentenyl diphosphate + 2 Oxidized ferredoxin + H2O (R05884, EC 1.17.7.4). Catalysed by 4-hydroxy-3-methylbut-2-en-1-yl diphosphate reductase: ispH (VT84_18555).
Step 8: Isopentenyl diphosphate <=> Dimethylallyl diphosphate. Reaction R01123. No gene is listed for this step.

## C10-C20 isoprenoid biosynthesis, bacteria (module M00364, partly present)
Step 1: Dimethylallyl diphosphate + Isopentenyl diphosphate => Geranyl diphosphate. Dimethylallyl diphosphate + Isopentenyl diphosphate <=> Diphosphate + Geranyl diphosphate (R01658, EC 2.5.1.1). Catalysed by geranylgeranyl diphosphate synthase, type II: VT84_35295.
Step 2: Geranyl diphosphate + Isopentenyl diphosphate => trans,trans-Farnesyl diphosphate. Geranyl diphosphate + Isopentenyl diphosphate <=> Diphosphate + trans,trans-Farnesyl diphosphate (R02003, EC 2.5.1.10). Catalysed by geranylgeranyl diphosphate synthase, type II: VT84_35295.
Step 3: trans,trans-Farnesyl diphosphate + Isopentenyl diphosphate => Geranylgeranyl diphosphate. trans,trans-Farnesyl diphosphate + Isopentenyl diphosphate <=> Diphosphate + Geranylgeranyl diphosphate (R02061, EC 2.5.1.29). Catalysed by geranylgeranyl diphosphate synthase, type II: VT84_35295.

## Further reactions
* Acetyl-CoA <=> Acetoacetyl-CoA. 2 Acetyl-CoA <=> CoA + Acetoacetyl-CoA (R00238, EC 2.3.1.9). Catalysed by acetyl-CoA C-acetyltransferase: thlA (VT84_29765).
* trans-Anhydromevalonate 5-phosphate => Isopentenyl phosphate. trans-Anhydromevalonate 5-phosphate <=> Isopentenyl phosphate + CO2 (R12895, EC 4.1.1.126). Catalysed by flavin prenyltransferase: VT84_19675.
* 1-Hydroxy-2-methyl-2-butenyl 4-diphosphate => Dimethylallyl diphosphate. Dimethylallyl diphosphate + 2 Oxidized ferredoxin + H2O <=> 1-Hydroxy-2-methyl-2-butenyl 4-diphosphate + 2 Reduced ferredoxin + 2 H+ (R08210, EC 1.17.7.4). Catalysed by 4-hydroxy-3-methylbut-2-en-1-yl diphosphate reductase: ispH.
* trans,trans-Farnesyl diphosphate => di-trans,poly-cis-Undecaprenyl diphosphate. trans,trans-Farnesyl diphosphate + 8 Isopentenyl diphosphate <=> di-trans,poly-cis-Undecaprenyl diphosphate + 8 Diphosphate (R06447, EC 2.5.1.31). Catalysed by undecaprenyl diphosphate synthase: uppS (VT84_25015).
* trans,trans-Farnesyl diphosphate => all-trans-Octaprenyl diphosphate. trans,trans-Farnesyl diphosphate + 5 Isopentenyl diphosphate <=> all-trans-Octaprenyl diphosphate + 5 Diphosphate (R09248, EC 2.5.1.90). Catalysed by octaprenyl-diphosphate synthase: ispB (VT84_29395).
* S-Farnesyl protein => Protein C-terminal S-farnesyl-L-cysteine. S-Farnesyl protein + H2O <=> Protein C-terminal S-farnesyl-L-cysteine + Peptide (R09845, EC 3.4.24.84). Catalysed by STE24 endopeptidase: htpX (VT84_01435).
